Organism: Oryza sativa ssp. japonica
Source: MapMan bin assignment (PLAZA 5.0)

Subunit alpha (2):
- LOC4330673 (pyruvate dehydrogenase E1 component subunit alpha-1, mitochondrial-like)
- LOC4340640 (pyruvate dehydrogenase E1 component subunit alpha-2, mitochondrial-like)

Subunit beta (2):
LOC4346159, LOC4347531

MapMan bin: Cellular respiration > pyruvate oxidation > mitochondrial pyruvate dehydrogenase complex > component E1 heterodimer
Identifier: 2.2.1.1
Parent bin: Cellular respiration > pyruvate oxidation > mitochondrial pyruvate dehydrogenase complex
Child terms with annotated genes: Cellular respiration > pyruvate oxidation > mitochondrial pyruvate dehydrogenase complex > component E1 heterodimer > subunit alpha (2); Cellular respiration > pyruvate oxidation > mitochondrial pyruvate dehydrogenase complex > component E1 heterodimer > subunit beta (2)
